acyl carrier protein metabolism

Organism: Brassica rapa ssp. Pekinensis
Source: ChinesecabbageCyc enzyme list, placed on PMN pathways by enzyme name (computationally predicted pathway/genome database)

Reactions in order:
1. all holo-acyl carrier proteins + H2O => 4'-phosphopantetheine + all apo-acyl carrier proteins + H+ (EC 3.1.4.14; 3.1.4.14-RXN)
   no enzyme is linked to this step in the database
   follows step 2
2. all apo-acyl carrier proteins + coenzyme A => adenosine 3',5'-bisphosphate + all holo-acyl carrier proteins + H+ (EC 2.7.8.7; HOLO-ACP-SYNTH-RXN)
   enzyme: holo-[acyl-carrier-protein] synthase, encoded by BRAA09G015750.3.5C, BRAA03G063580.3.5C, BRAA03G066740.3.5C, BRAA05G016390.3.5C, BRAA05G032830.3.5C, BRAA05G036490.3.5C

Genes (6): BRAA09G015750.3.5C, BRAA03G063580.3.5C, BRAA03G066740.3.5C, BRAA05G016390.3.5C, BRAA05G032830.3.5C, BRAA05G036490.3.5C

Identifier: PWY-6012
Synonyms: [acp] metabolism; ACP metabolism
Pathway class: Protein Modification
Evidence in the reference record: experimental

Summary (from the reference record of this pathway):
All polyketide synthases, fatty-acid synthases and non-ribosomal peptide synthases require post-translational modification of their constituent acyl-carrier-protein (ACP) domains to become catalytically active. The inactive apo-proteins are converted into their active holo-forms by transfer of the 4'-phosphopantetheine moiety of coenzyme A to the side chain hydroxy group of a conserved serine residue in each ACP domain. The human 4'-phosphopantetheinyl transferase enzyme can activate both the ACP domain of the human cytosolic multifunctional fatty acid synthase and that associated with human mitochondria as well as peptidyl-carrier and acyl-carrier proteins from prokaryotes [PMID 12815048]. In yeast, on the other hand, three different enzymes catalyze the activation of different ACP proteins. Removal of the 4-phosphopantetheinyl moiety from holo-ACP is carried out by EC 3.1.4.14, acyl carrier protein phosphodiesterase. The enzyme from E. coli has been characterized, and found not to be essential for growth. Its physiological role of is unknown [PMID 16107329].
